Organism: Rattus norvegicus (translated from human by orthology)

Regulation collected from pathway and interaction resources:
- Prkca inhibits (majority of sources) or activates [this gene product] [ACSN, KEGG; PMID 11313945, 11447289, 11940581, 12040186, 12845332, 14585353, 15567848, 16488589, 17496910, 19568798, 19615955, 21386996, 6321473, 8321321]
- Prkcd inhibits (majority of sources) or activates [this gene product] [ACSN, KEGG; PMID 11313945, 11447289, 11940581, 12040186, 12845332, 14585353, 15567848, 16488589, 17496910, 19568798, 19615955, 21386996, 6321473, 8321321]
- Prkcz (Protein kinase C zeta type) inhibits (majority of sources) or activates [this gene product] [ACSN, KEGG; PMID 11313945, 11447289, 11940581, 12040186, 12845332, 14585353, 15567848, 16488589, 17496910, 19568798, 19615955, 21386996, 6321473, 8321321]
- [this gene product] activates [this gene product] [BioGRID, DIP, HINT, HPRD, HPRD-phos, Lit-BM-17, PhosphoSite, SIGNOR, iPTMnet, phosphoELM; PMID 9933164, 17897949, 18797457, 10572014, 17016520, 17192257, 18578522, 18691976, 20058876, 9233798, 9632142, 10542222, 8622893]
- A0A8I5ZYG5 activates [this gene product] [BioGRID, CellCall, CellChatDB, CellPhoneDB, CellTalkDB, DLRP, EMBRACE, Fantom5, HINT, HPMR, HPRD, ICELLNET, REACH, Ramilowski2015, STRING, SignaLink3, Wang, connectomeDB2020, iTALK; PMID 933086311780069, 11780069, 15114347, 33961781, 24003208, 11114742, 28719605, 23331499, 9267020, 9330863]
- Efnb1 activates [this gene product] [CellCall, CellChatDB, CellPhoneDB, CellTalkDB, DLRP, EMBRACE, Fantom5, HPMR, HPRD, ICELLNET, Ramilowski2015, STRING, SignaLink3, Wang, connectomeDB2020, iTALK; PMID 93308638878483, 15114347, 9330863, 8878483, 24003208, 11114742, 23331499, 9576626]
- Fos (Protein c-Fos) acts on [this gene product] [ACSN, HPRD, KEGG; PMID 11274345, 12738796, 16393692, 17439715, 18039929, 8545107, 12972619, 7816602]
- Jun (Transcription factor Jun) acts on [this gene product] [ACSN, KEGG; PMID 11274345, 12738796, 17439715, 18039929, 20506250, 8545107]
- Ppp2ca (Serine/threonine-protein phosphatase 2A catalytic subunit alpha isoform) inhibits [this gene product] [ACSN, KEGG; PMID 10995457, 16680151, 18039929, 18042541, 18588945]
- Ppp2cal1 inhibits [this gene product] [ACSN, KEGG; PMID 10995457, 16680151, 18039929, 18042541, 18588945]
- A6HFR3 acts on [this gene product] [CellCall, CellChatDB, CellPhoneDB, CellTalkDB, DLRP, EMBRACE, Fantom5, HPMR, ICELLNET, Ramilowski2015, STRING, Wang, connectomeDB2020, iTALK; PMID 9330863, 15114347, 24003208, 11114742]
- A6JJR8 activates [this gene product] [ACSN, KEGG; PMID 11274345, 12738796, 15187187, 18039929]
- Casp3 (Caspase-3) acts on [this gene product] [ACSN; PMID 16455648, 17613518, 19900451, 9390557]
- Efna5 activates [this gene product] [CellChatDB, CellPhoneDB, CellTalkDB, EMBRACE, Fantom5, HPMR, HPRD, ICELLNET, Ramilowski2015, STRING, Wang, connectomeDB2020, iTALK; PMID 1510785715107850, 15107857, 15114347, 24003208]
- Src (Proto-oncogene tyrosine-protein kinase Src) activates [this gene product] [HINT, HPRD, Lit-BM-17, NetworKIN, Wang; PMID 10644995, 9632142, 18713744, 17570479]
- Abl1 activates (majority of sources) or inhibits [this gene product] [HPRD, Lit-BM-17, PhosphoPoint, SIGNOR, SPIKE, SignaLink3; PMID 11494128, 20841568, 23331499]
- A0A8I6AJ02 acts on [this gene product] [ACSN, KEGG; PMID 12040186, 8929532]
- A6ID14 acts on [this gene product] [HPRD, PhosphoPoint, SPIKE; PMID 11494128, 20841568]
- L1cam acts on [this gene product] [CellTalkDB, Fantom5, STRING, Wang, connectomeDB2020, iTALK; PMID 32196115, 22579729]
- A0A8I6ACC9 activates [this gene product] [SPIKE; PMID 17312387]
- A6I541 activates [this gene product] [SPIKE; PMID 17312387]
- A6JGE1 activates [this gene product] [SPIKE; PMID 17312387]
- A6JXD0 acts on [this gene product] [CellTalkDB, Cellinker, EMBRACE, Fantom5, HPRD, Ramilowski2015, connectomeDB2020, iTALK; PMID 18713744]
- F1LZV1 acts on [this gene product] [HPRD, PhosphoPoint, Wang; PMID 12546821]
- Fyn activates [this gene product] [NetworKIN, Wang; PMID 17570479]
- Ptpro acts on [this gene product] [DEPOD; PMID 16680165]
- Vegfa acts on [this gene product] [CellTalkDB, Fantom5, HPRD, Ramilowski2015, iTALK; PMID 17318185]
- Signalling regulators without a cited paper, each activates [this gene product]: A0A8I6GMG5, A6JCC7, Akt3, Gnai1, Hras, Map2k1, Map3k7, Nr2c2, Nras, Prkaca, Rab8a [KEGG]; A0A8J8XNH3, A6HTX4, Blk, Cxcl12, Fgr, Hck, Lck, Lyn, Ptpn13, Tgfb1, Traf2 [Wang]
- Signalling regulators without a cited paper, each inhibits [this gene product]: A6JGP0, Dusp3, Dusp9, Hrc, Psmg1, Ptpn6 [KEGG]
- Signalling regulators without a cited paper, each acts on [this gene product]: Rps6ka3 [PhosphoPoint]
- Egr1 induces transcription of [this gene product] [ExTRI, KEGG, PAZAR, DoRothEA confidence D; PMID 14770179, 8702507]
- Esr2 induces transcription of [this gene product] [ExTRI, PAZAR; PMID 17261755, 21235772]
- A0A0G2JSI8 regulates transcription of [this gene product] [HTRIdb; PMID 20610535]
- A0A8I6ACC9 induces transcription of [this gene product] [TRRUST; PMID 17312387]
- A6I541 induces transcription of [this gene product] [TRRUST; PMID 17312387]
- A6JGE1 induces transcription of [this gene product] [TRRUST; PMID 17312387]
- Ctnnb1 induces transcription of [this gene product] [TFactS; PMID 12408869]
- Jun (Transcription factor Jun) induces transcription of [this gene product] [ExTRI, KEGG; PMID 11204428]
- Lef1 induces transcription of [this gene product] [TFactS; PMID 12408869]
- Rel represses transcription of [this gene product] [DoRothEA-A, ExTRI, GEREDB, HTRI, HTRIdb, JASPAR, TRRUST, DoRothEA confidence A; PMID 19621336]
- Tcf7 induces transcription of [this gene product] [TFactS; PMID 12408869]
- Transcription factors without a cited paper, each regulates transcription of [this gene product]: Fos [KEGG, PAZAR, DoRothEA confidence D]
- Binding partners, no direction known: A0A0G2K2H2 [KEGG]; A0A8I6A6S0 [KEGG]; A6HCX9 [KEGG]; A6HQK8 [KEGG]; A6K4I9 [KEGG]; Atg2a [SPIKE; PMID 20562859]; Atrip [KEGG]; Ccnd1 [KEGG]; Cdk1 [KEGG]; Elk1 [KEGG]; Igf1 [KEGG]; Igfbp3 [KEGG]; Kitlg [KEGG]; Klhdc2 [ELM, HINT; PMID 36805027]; Mef2c [KEGG]; Mt-co2 [KEGG]; Pla2g4b [KEGG]; Ptgs2 [KEGG]; Rasd1 [KEGG]; Slc12a9 [KEGG]

Target: Ephb2
Identifier: F1MAJ0